Organism: Ramlibacter henchirensis. Proteins placed by automatic annotation (unreviewed entries).

Sub-pathway: IMP from 5-formamido-1-(5-phospho-D-ribosyl)imidazole-4-carboxamide
Step 1 of 1: IMP cyclohydrolase (EC 3.5.4.10); phosphoribosylaminoimidazolecarboxamide formyltransferase (EC 2.1.2.3). Genes: purH (EZ313_07530, A0A4Z0C7X6)
  IMP + H2O = 5-formamido-1-(5-phospho-D-ribosyl)imidazole-4-carboxamide [RHEA:18445]
  (6R)-10-formyltetrahydrofolate + 5-amino-1-(5-phospho-beta-D-ribosyl)imidazole-4-carboxamide = 5-formamido-1-(5-phospho-D-ribosyl)imidazole-4-carboxamide + (6S)-5,6,7,8-tetrahydrofolate [RHEA:22192]

Sub-pathway: N(1)-(5-phospho-D-ribosyl)glycinamide from 5-phospho-alpha-D-ribose 1-diphosphate
Step 1 of 2: amidophosphoribosyltransferase (EC 2.4.2.14). Genes: purF (EZ313_04475, A0A4Z0C758)
  5-phospho-beta-D-ribosylamine + L-glutamate + diphosphate = 5-phospho-alpha-D-ribose 1-diphosphate + L-glutamine + H2O [RHEA:14905]
Step 2 of 2: phosphoribosylamine--glycine ligase (EC 6.3.4.13). Genes: purD (EZ313_21495, A0A4Z0BL65)
  5-phospho-beta-D-ribosylamine + glycine + ATP = N(1)-(5-phospho-beta-D-ribosyl)glycinamide + ADP + phosphate + H(+) [RHEA:17453]

Sub-pathway: N(2)-formyl-N(1)-(5-phospho-D-ribosyl)glycinamide from N(1)-(5-phospho-D-ribosyl)glycinamide (10-formyl THF route)
Step 1 of 1: phosphoribosylglycinamide formyltransferase 1 (EC 2.1.2.2). Genes: purN (EZ313_12595, A0A4Z0CAG0)
  N(1)-(5-phospho-beta-D-ribosyl)glycinamide + (6R)-10-formyltetrahydrofolate = N(2)-formyl-N(1)-(5-phospho-beta-D-ribosyl)glycinamide + (6S)-5,6,7,8-tetrahydrofolate + H(+) [RHEA:15053]

Sub-pathway: 5-amino-1-(5-phospho-D-ribosyl)imidazole from N(2)-formyl-N(1)-(5-phospho-D-ribosyl)glycinamide
Step 1 of 2: phosphoribosylformylglycinamidine synthase (EC 6.3.5.3). Genes: purL (EZ313_21130, A0A4Z0BNP3)
  N(2)-formyl-N(1)-(5-phospho-beta-D-ribosyl)glycinamide + L-glutamine + ATP + H2O = 2-formamido-N(1)-(5-O-phospho-beta-D-ribosyl)acetamidine + L-glutamate + ADP + phosphate + H(+) [RHEA:17129]
Step 2 of 2: phosphoribosylformylglycinamidine cyclo-ligase (EC 6.3.3.1). Genes: purM (EZ313_14075, A0A4Z0BVJ4)
  2-formamido-N(1)-(5-O-phospho-beta-D-ribosyl)acetamidine + ATP = 5-amino-1-(5-phospho-beta-D-ribosyl)imidazole + ADP + phosphate + H(+) [RHEA:23032]

Sub-pathway: 5-amino-1-(5-phospho-D-ribosyl)imidazole-4-carboxylate from 5-amino-1-(5-phospho-D-ribosyl)imidazole (N5-CAIR route)
Step 1 of 2: 5-(carboxyamino)imidazole ribonucleotide synthase (EC 6.3.4.18). Genes: purK (EZ313_09745, A0A4Z0C8Z0)
  5-amino-1-(5-phospho-beta-D-ribosyl)imidazole + hydrogencarbonate + ATP = 5-carboxyamino-1-(5-phospho-D-ribosyl)imidazole + ADP + phosphate + 2 H(+) [RHEA:19317]
Step 2 of 2: 5-(carboxyamino)imidazole ribonucleotide mutase (EC 5.4.99.18). Genes: purE (EZ313_09740, A0A4Z0C9W9)
  5-carboxyamino-1-(5-phospho-D-ribosyl)imidazole + H(+) = 5-amino-1-(5-phospho-D-ribosyl)imidazole-4-carboxylate [RHEA:13193]

Sub-pathway: 5-amino-1-(5-phospho-D-ribosyl)imidazole-4-carboxamide from 5-amino-1-(5-phospho-D-ribosyl)imidazole-4-carboxylate
Step 1 of 2: phosphoribosylaminoimidazolesuccinocarboxamide synthase (EC 6.3.2.6). Genes: purC (EZ313_09725, A0A4Z0C5E0)
  5-amino-1-(5-phospho-D-ribosyl)imidazole-4-carboxylate + L-aspartate + ATP = (2S)-2-[5-amino-1-(5-phospho-beta-D-ribosyl)imidazole-4-carboxamido]succinate + ADP + phosphate + 2 H(+) [RHEA:22628]
Step 2 of 2: adenylosuccinate lyase (EC 4.3.2.2). Genes: EZ313_09555 (A0A4Z0C9Q2)
  N(6)-(1,2-dicarboxyethyl)-AMP = fumarate + AMP [RHEA:16853]
  (2S)-2-[5-amino-1-(5-phospho-beta-D-ribosyl)imidazole-4-carboxamido]succinate = 5-amino-1-(5-phospho-beta-D-ribosyl)imidazole-4-carboxamide + fumarate [RHEA:23920]

Sub-pathway: formate from 10-formyl-5,6,7,8-tetrahydrofolate
Step 1 of 1: formyltetrahydrofolate deformylase (EC 3.5.1.10). Genes: purU (EZ313_09805, A0A4Z0C900)
  (6R)-10-formyltetrahydrofolate + H2O = (6S)-5,6,7,8-tetrahydrofolate + formate + H(+) [RHEA:19833]

Pathway: IMP biosynthesis via de novo pathway (purine metabolism) in Ramlibacter henchirensis.
